Glycerophospholipid metabolism - Neomoorella thermoacetica DSM 2955
KEGG pathway mthz00564
Organism: Neomoorella thermoacetica DSM 2955 (Prokaryotes > Bacteria > Clostridia > Neomoorella)
Derived from the reference map by orthology, which does not show that the pathway is active here.
Class: Metabolism > Lipid metabolism

Phosphatidylethanolamine (PE) biosynthesis, PA => PS => PE (module M00093, partly present)
(1) Phosphatidate => CDP-diacylglycerol. CTP + Phosphatidate <=> Diphosphate + CDP-diacylglycerol (R01799, EC 2.7.7.41). Catalysed by phosphatidate cytidylyltransferase: cdsA (MOTHA_c10870).
(2) CDP-diacylglycerol => Phosphatidylserine. Reaction R01800. No gene is listed for this step.
(3) Phosphatidylserine => Phosphatidylethanolamine. Phosphatidylserine <=> Phosphatidylethanolamine + CO2 (R02055, EC 4.1.1.65). Catalysed by phosphatidylserine decarboxylase: psd (MOTHA_c04800).

Further reactions
* 1,2-Diacyl-sn-glycerol => Phosphatidate. ATP + 1,2-Diacyl-sn-glycerol <=> ADP + Phosphatidate (R02240, EC 2.7.1.107). Catalysed by diacylglycerol kinase (ATP): dgkA (MOTHA_c06340).
* sn-Glycerol 3-phosphate <=> Glycerone phosphate. sn-Glycerol 3-phosphate + NAD+ <=> Glycerone phosphate + NADH + H+ (R00842, EC 1.1.1.94). Catalysed by glycerol-3-phosphate dehydrogenase (NAD(P)+): gpsA (MOTHA_c13910).
* 1-Acyl-sn-glycerol 3-phosphate => Phosphatidate. Phosphatidate + CoA <=> 1-Acyl-sn-glycerol 3-phosphate + Acyl-CoA (R02241, EC 2.3.1.51). Catalysed by 1-acyl-sn-glycerol-3-phosphate acyltransferase: plsC (MOTHA_c14010).
* sn-Glycerol 3-phosphate <=> Glycerone phosphate. sn-Glycerol 3-phosphate + NADP+ <=> Glycerone phosphate + NADPH + H+ (R00844, EC 1.1.1.94). Catalysed by glycerol-3-phosphate dehydrogenase (NAD(P)+): gpsA.
* sn-Glycerol 3-phosphate => 1-Acyl-sn-glycerol 3-phosphate. Acyl phosphate + sn-Glycerol 3-phosphate <=> 1-Acyl-sn-glycerol 3-phosphate + Orthophosphate (R12241, EC 2.3.1.275). Catalysed by acyl phosphate:glycerol-3-phosphate acyltransferase: plsY2 (MOTHA_c13920).
* CDP-diacylglycerol => Phosphatidylglycerophosphate. CDP-diacylglycerol + sn-Glycerol 3-phosphate <=> CMP + Phosphatidylglycerophosphate (R01801, EC 2.7.8.5). Catalysed by CDP-diacylglycerol---glycerol-3-phosphate 3-phosphatidyltransferase: pgsA (MOTHA_c11240).
